Organism: Marchantia polymorpha
Source: MapMan bin assignment (PLAZA 5.0)

Genes assigned to this bin (1):
- Mapoly0102s0027

MapMan bin: Coenzyme metabolism > iron-sulfur cluster assembly machinery > plastidial SUF system > assembly phase > SUF-SE sulfur transfer complex > component SUF-E1
Identifier: 7.11.1.1.2.2
Parent bin: Coenzyme metabolism > iron-sulfur cluster assembly machinery > plastidial SUF system > assembly phase > SUF-SE sulfur transfer complex
